Organism: Oryza sativa japonica Nipponbare
Source: RiceCyc 3.0 (computationally predicted pathway/genome database)

Steps:
1. NADPH + α-ketoglutarate + L-lysine => H2O + NADP+ + saccharopine (EC 1.5.1.8)
   enzyme: lysine ketoglutarate reductase trans-splicing related 1, putative, expressed, encoded by LOC_Os07g37760.1 (LOC_OS07G37760.1), LOC_Os06g51520.1 (LOC_OS06G51520.1), LOC_Os05g01760.1 (LOC_OS05G01760.1), LOC_Os02g19510.1 (LOC_OS02G19510.1), LOC_Os01g73970.1 (LOC_OS01G73970.1), LOC_Os01g69050.1 (LOC_OS01G69050.1)
   enzyme: lysine ketoglutarate reductase trans-splicing related 1, putative, encoded by LOC_Os07g23190.1 (LOC_OS07G23190.1)
   enzyme: lysine-ketoglutarate reductase, encoded by LOC_Os02g54254.1 (LOC_OS02G54254.1)
2. H2O + NAD+ + saccharopine => L-glutamate + NADH + 2-aminoadipate-6-semialdehyde (EC 1.5.1.9)
   enzyme: saccharopine dehydrogenase and related proteins, putative, expressed, encoded by LOC_Os12g04260.1 (LOC_OS12G04260.1), LOC_Os11g04490.1 (LOC_OS11G04490.1)
   enzyme: saccharopine dehydrogenase, encoded by LOC_Os02g54254.1 (LOC_OS02G54254.1)
3. 2-aminoadipate-6-semialdehyde + H2O + NAD+ => α-aminoadipate + NADH (EC 1.2.1.31)
   no enzyme is linked to this step in the database
4. α-ketoglutarate + α-aminoadipate => L-glutamate + α-ketoadipate (EC 2.6.1.39)
   no enzyme is linked to this step in the database
5. α-ketoadipate + NAD+ + coenzyme A => CO2 + NADH + glutaryl-CoA (EC 1.2.1)
   no enzyme is linked to this step in the database

Genes (10): LOC_Os07g37760.1, LOC_Os07g23190.1, LOC_Os06g51520.1, LOC_Os05g01760.1, LOC_Os02g54254.1, LOC_Os02g19510.1, LOC_Os01g73970.1, LOC_Os01g69050.1, LOC_Os12g04260.1, LOC_Os11g04490.1

The pathway described above is: lysine degradation II

Identifier: LYSINE-DEG1-PWY
Synonyms: lysine degradation I
Pathway class: Lysine Degradation
Linked pathways: glutaryl-CoA -> glutaryl-CoA degradation
Expected taxonomic range: Magnoliophyta; Metazoa
Evidence: computational
